NAD(+) biosynthesis in Tistrella mobilis KA081020-065

Class: Cofactor biosynthesis. Proteins placed by automatic annotation (unreviewed entries).

Sub-pathway: iminoaspartate from L-aspartate (oxidase route)
Step 1 of 1: L-aspartate oxidase (EC 1.4.3.16). Genes: nadB (TMO_1902, I3TLV3)
  L-aspartate + O2 = iminosuccinate + H2O2 [RHEA:25876]

Sub-pathway: quinolinate from iminoaspartate
Step 1 of 1: quinolinate synthase (EC 2.5.1.72). Genes: nadA (TMO_1901, I3TLV2)
  iminosuccinate + dihydroxyacetone phosphate = quinolinate + phosphate + 2 H2O + H(+) [RHEA:25888]

Sub-pathway: nicotinate D-ribonucleotide from quinolinate
Step 1 of 1: nicotinate-nucleotide diphosphorylase (carboxylating) (EC 2.4.2.19). Genes: nadC (TMO_1903, I3TLV4)
  nicotinate beta-D-ribonucleotide + CO2 + diphosphate = quinolinate + 5-phospho-alpha-D-ribose 1-diphosphate + 2 H(+) [RHEA:12733]

Sub-pathway: deamido-NAD(+) from nicotinate D-ribonucleotide
Step 1 of 1: nicotinate-nucleotide adenylyltransferase (EC 2.7.7.18). Genes: nadD (TMO_2970, I3TPX0)
  nicotinate beta-D-ribonucleotide + ATP + H(+) = deamido-NAD(+) + diphosphate [RHEA:22860]

Sub-pathway: NAD(+) from deamido-NAD(+) (L-Gln route)
Step 1 of 1: NAD(+) synthase (glutamine-hydrolyzing) (EC 6.3.5.1). Genes: nadE (TMO_2299, I3TMZ9)
  deamido-NAD(+) + L-glutamine + ATP + H2O = L-glutamate + AMP + diphosphate + NAD(+) + H(+) [RHEA:24384]
